Pathway: Amino sugar and nucleotide sugar metabolism - Thalassolituus hydrocarboniclasticus
KEGG pathway twan00520
Organism: Thalassolituus hydrocarboniclasticus (Prokaryotes > Bacteria > other Gammaproteobacteria > Thalassolituus)
Projected from a reference pathway through KEGG orthologs, so not all of it need apply to this organism.
Only part of this genome's gene assignments is listed here.
Class: Metabolism > Glycan biosynthesis and metabolism

UDP-MurNAc biosynthesis, Fru-6P => UDP-MurNAc (module M00995, complete in this genome):
Step 1: D-Fructose 6-phosphate => D-Glucosamine 6-phosphate. L-Glutamine + D-Fructose 6-phosphate <=> L-Glutamate + D-Glucosamine 6-phosphate (R00768, EC 2.6.1.16). Catalysed by glutamine---fructose-6-phosphate transaminase (isomerizing): glmS (HUF19_17830).
Step 2: D-Glucosamine 6-phosphate <=> alpha-D-Glucosamine 1-phosphate. alpha-D-Glucosamine 1-phosphate <=> D-Glucosamine 6-phosphate (R02060, EC 5.4.2.10). Catalysed by phosphoglucosamine mutase: glmM (HUF19_13595).
Step 3: alpha-D-Glucosamine 1-phosphate => N-Acetyl-alpha-D-glucosamine 1-phosphate. Acetyl-CoA + alpha-D-Glucosamine 1-phosphate <=> CoA + N-Acetyl-alpha-D-glucosamine 1-phosphate (R05332, EC 2.3.1.157). Catalysed by bifunctional UDP-N-acetylglucosamine pyrophosphorylase / glucosamine-1-phosphate N-acetyltransferase: glmU (HUF19_17750).
Step 4: N-Acetyl-alpha-D-glucosamine 1-phosphate => UDP-N-acetyl-alpha-D-glucosamine. UTP + N-Acetyl-alpha-D-glucosamine 1-phosphate <=> Diphosphate + UDP-N-acetyl-alpha-D-glucosamine (R00416, EC 2.7.7.23). Catalysed by bifunctional UDP-N-acetylglucosamine pyrophosphorylase / glucosamine-1-phosphate N-acetyltransferase: glmU.
Step 5: UDP-N-acetyl-alpha-D-glucosamine => UDP-N-acetyl-3-(1-carboxyvinyl)-D-glucosamine. Phosphoenolpyruvate + UDP-N-acetyl-alpha-D-glucosamine <=> UDP-N-acetyl-3-(1-carboxyvinyl)-D-glucosamine + Orthophosphate (R00660, EC 2.5.1.7). Catalysed by UDP-N-acetylglucosamine 1-carboxyvinyltransferase: murA (HUF19_02700).
Step 6: UDP-N-acetyl-3-(1-carboxyvinyl)-D-glucosamine => UDP-N-acetylmuramate. UDP-N-acetylmuramate + NAD+ <=> UDP-N-acetyl-3-(1-carboxyvinyl)-D-glucosamine + NADH + H+ (R03191, EC 1.3.1.98). Catalysed by UDP-N-acetylmuramate dehydrogenase: murB (HUF19_09245). Alternatively: UDP-N-acetylmuramate + NADP+ <=> UDP-N-acetyl-3-(1-carboxyvinyl)-D-glucosamine + NADPH + H+ (R03192, EC 1.3.1.98). Catalysed by UDP-N-acetylmuramate dehydrogenase: murB.

UDP-Glc biosynthesis, Glc => UDP-Glc (module M00549, partly present):
Step 1: alpha-D-Glucose => alpha-D-Glucose 6-phosphate. Reaction R01786 or R02189.
Step 2: alpha-D-Glucose 6-phosphate <=> D-Glucose 1-phosphate. D-Glucose 1-phosphate <=> alpha-D-Glucose 6-phosphate (R00959, EC 5.4.2.2). Catalysed by phosphoglucomutase: HUF19_11065.
Step 3: D-Glucose 1-phosphate <=> UDP-glucose. UTP + D-Glucose 1-phosphate <=> Diphosphate + UDP-glucose (R00289, EC 2.7.7.9). Catalysed by UTP--glucose-1-phosphate uridylyltransferase: galU (HUF19_11195).

Further reactions:
  N-Acetylmuramate => N-Acetylmuramic acid alpha-1-phosphate. N-Acetylmuramate + ATP <=> N-Acetylmuramic acid alpha-1-phosphate + ADP (R11024, EC 2.7.1.221). Catalysed by N-acetylmuramate 1-kinase: HUF19_14550.
  N-Acetyl-D-glucosamine => N-Acetyl-alpha-D-glucosamine 1-phosphate. N-Acetyl-D-glucosamine + ATP <=> N-Acetyl-alpha-D-glucosamine 1-phosphate + ADP (R08968, EC 2.7.1.162, 2.7.1.-). Catalysed by N-acetylmuramate 1-kinase: HUF19_14550.
  Chitobiose => N-Acetyl-D-glucosamine. Chitobiose + H2O <=> 2 N-Acetyl-D-glucosamine (R00022, EC 3.2.1.52). Catalysed by beta-N-acetylhexosaminidase: nagZ (HUF19_10525).
  alpha-D-Glucose 6-phosphate <=> beta-D-Fructose 6-phosphate (R02740, EC 5.3.1.9). Catalysed by glucose-6-phosphate isomerase: pgi (HUF19_03230).
  alpha-D-Glucose 6-phosphate <=> D-Fructose 6-phosphate (R13199, EC 5.3.1.9). Catalysed by glucose-6-phosphate isomerase: pgi.
  D-Glucose 1-phosphate => dTDP-glucose. dTTP + D-Glucose 1-phosphate <=> Diphosphate + dTDP-glucose (R02328, EC 2.7.7.24). Catalysed by glucose-1-phosphate thymidylyltransferase: rfbA (HUF19_11110).

Modules complete in this genome:
  UDP-GlcNAc biosynthesis, prokaryotes, Fru-6P => UDP-GlcNAc (M00909)
  UDP-MurNAc biosynthesis, Fru-6P => UDP-MurNAc (M00995)
  UDP-MurNAc biosynthesis, anhMurNAc => UDP-MurNAc (M00996)
